EMBL GEMs Methylovulum psychrotolerans HV10 M2: Membrane bioenergetics
Organism: Methylovulum psychrotolerans HV10 M2
3 reactions and 1 gene.
The model file names no subsystems; reactions are grouped by the subsystem or pathway that their identifiers have in BiGG, VMH, KEGG or MetaCyc, so a group may be only a fragment of its pathway.

1. FMN reductase  NADPH dependent
   FMN + H+ + NADPH => NADP+ + Flavin mononucleotide reduced  (cytosol)

2. Menaquinol oxidase  71 protons
   2 H+ [cytosol] + 0.5 O2 [cytosol] + Menaquinol 7 [cytosol] => H2O [cytosol] + 2 H+ [extracellular space] + Menaquinone 7 [cytosol]

3. NADH dehydrogenase  Menaquinone 7  no proton
   H+ + NADH + Menaquinone 7 => NAD+ + Menaquinol 7  (cytosol)
   Genes: WP_088620348.1